Protein lipoylation via endogenous pathway in Paenirhodobacter huangdaonensis

Class: Protein modification. Proteins placed by automatic annotation (unreviewed entries).

Sub-pathway: protein N(6)-(lipoyl)lysine from octanoyl-[acyl-carrier-protein]
Step 1 of 2: lipoyl(octanoyl) transferase (EC 2.3.1.181). Genes: lipB (EOW66_18475, A0A3S3M5V6)
  octanoyl-[ACP] + L-lysyl-[protein] = N(6)-octanoyl-L-lysyl-[protein] + holo-[ACP] + H(+) [RHEA:17665]
Step 2 of 2: lipoyl synthase (EC 2.8.1.8). Genes: lipA (EOW66_15525, A0A3S3N973)
  [[Fe-S] cluster scaffold protein carrying a second [4Fe-4S](2+) cluster] + N(6)-octanoyl-L-lysyl-[protein] + 2 oxidized [2Fe-2S]-[ferredoxin] + 2 S-adenosyl-L-methionine + 4 H(+) = [[Fe-S] cluster scaffold protein] + N(6)-[(R)-dihydrolipoyl]-L-lysyl-[protein] + 4 Fe(3+) + 2 hydrogen sulfide + 2 5'-deoxyadenosine + 2 L-methionine + 2 reduced [2Fe-2S]-[ferredoxin] [RHEA:16585]
